MapMan bin: Coenzyme metabolism > molybdenum cofactor biosynthesis > molybdopterin biosynthesis
Species: Musa acuminata
Database: MapMan bin assignment (PLAZA 5.0)
Identifier: 7.1.2
Parent bin: Coenzyme metabolism > molybdenum cofactor biosynthesis
Child terms with annotated genes: Coenzyme metabolism > molybdenum cofactor biosynthesis > molybdopterin biosynthesis > sulphurylase (CNX5) (1); Coenzyme metabolism > molybdenum cofactor biosynthesis > molybdopterin biosynthesis > molybdopterin synthase complex (2)

Coenzyme metabolism > molybdenum cofactor biosynthesis > molybdopterin biosynthesis > sulphurylase (CNX5) (1):
Ma09_g01760

Coenzyme metabolism > molybdenum cofactor biosynthesis > molybdopterin biosynthesis > molybdopterin synthase complex (2):
Ma08_g29680, Ma08_g25440
